Organism: Equus caballus

Receptors in cell-cell communication lists:
1. CLEC2A: listed by ConnectomeDB2025; inferred from the human pair; PMID 20194751

Ligand: LOC102147467